Peptidyl-diphthamide biosynthesis in Acanthochromis polyacanthus

Class: Protein modification. Proteins placed by automatic annotation (unreviewed entries).

Member: diphthine--ammonia ligase (EC 6.3.1.14). Genes: ENSAPOG00000011305.1 (A0A3Q1G926)
  diphthine-[translation elongation factor 2] + NH4(+) + ATP = diphthamide-[translation elongation factor 2] + AMP + diphosphate + H(+) [RHEA:19753]
Member: 2-(3-amino-3-carboxypropyl)histidine synthase (EC 2.5.1.108). Genes: ENSAPOG00000020959.1 (A0A3Q1FIE1)
  L-histidyl-[translation elongation factor 2] + S-adenosyl-L-methionine = 2-[(3S)-amino-3-carboxypropyl]-L-histidyl-[translation elongation factor 2] + S-methyl-5'-thioadenosine + H(+) [RHEA:36783]
Member: diphthine methyl ester synthase (EC 2.1.1.314). Genes: ENSAPOG00000010559.1 (A0A3Q1ETP3)
  2-[(3S)-amino-3-carboxypropyl]-L-histidyl-[translation elongation factor 2] + 4 S-adenosyl-L-methionine = diphthine methyl ester-[translation elongation factor 2] + 4 S-adenosyl-L-homocysteine + 3 H(+) [RHEA:42652]
Other members. Genes: ENSAPOG00000001988.1 (A0A3Q1FT31)
